AGORA2 Bacteroides massiliensis B84634: Histidine metabolism
Organism: Bacteroides massiliensis B84634
15 reactions and 14 genes.

reaction | equation | compartment | EC | gene rule | PMID
ATPPRT: ATP phosphoribosyltransferase | ATP + 5-Phospho-alpha-D-ribose 1-diphosphate → Diphosphate + 1-(5-Phosphoribosyl)-ATP | cytosol | 2.4.2.17 | 1121098.4.750_1.peg | -
PRATPP: phosphoribosyl-ATP pyrophosphatase | H2O + 1-(5-Phosphoribosyl)-ATP → H+ + Diphosphate + 1-(5-Phosphoribosyl)-AMP | cytosol | 3.6.1.31 | 1121098.4.1291_5_4.peg | -
PRAMPC: phosphoribosyl-AMP cyclohydrolase | H2O + 1-(5-Phosphoribosyl)-AMP → 1-(5-Phosphoribosyl)-5-[(5-phosphoribosylamino)methylideneamino]imidazole-4-carboxamide | cytosol | 3.5.4.19 | 1121098.4.1291_5_4.peg | -
PRMICI: 1-(5-phosphoribosyl)-5-[(5-phosphoribosylamino)methylideneamino)imidazole-4-carboxamide isomerase | 1-(5-Phosphoribosyl)-5-[(5-phosphoribosylamino)methylideneamino]imidazole-4-carboxamide ⇌ 5-[(5-phospho-1-deoxyribulos-1-ylamino)methylideneamino]-1-(5-phosphoribosyl)imidazole-4-carboxamide | cytosol | 5.3.1.16 | 1121098.4.1293_6.peg | -
IG3PS: Imidazole-glycerol-3-phosphate synthase | L-glutamine + 5-[(5-phospho-1-deoxyribulos-1-ylamino)methylideneamino]-1-(5-phosphoribosyl)imidazole-4-carboxamide → 5-Amino-1-(5-Phospho-D-ribosyl)imidazole-4-carboxamide + D-erythro-1-(Imidazol-4-yl)glycerol 3-phosphate + L-glutamate + H+ | cytosol | 2.4.2.- | 1121098.4.1294_7.peg | -
IGPDH: imidazoleglycerol-phosphate dehydratase | D-erythro-1-(Imidazol-4-yl)glycerol 3-phosphate → H2O + 3-(Imidazol-4-yl)-2-oxopropyl phosphate | cytosol | 4.2.1.19 | 1121098.4.753_11_8.peg | -
HSTPTr: Histidinol-phosphate aminotransferase (EC 2.6.1.9) | 2-Oxoglutarate + L-Histidinol phosphate ⇌ L-glutamate + 3-(Imidazol-4-yl)-2-oxopropyl phosphate | cytosol | 2.6.1.9 | 1121098.4.752_9.peg | -
HISTP: histidinol-phosphatase | H2O + L-Histidinol phosphate → L-Histidinol + phosphate | cytosol | 3.1.3.15 | 1121098.4.753_11_8.peg | -
HISTD: histidinol dehydrogenase | H2O + L-Histidinol + 2 NAD+ → 3 H+ + L-histidine + 2 NADH | cytosol | 1.1.1.23 | 1121098.4.751_15.peg | -
HISD: Histidase | L-histidine → Ammonium + Urocanate | cytosol | 4.3.1.3 | g.29559.CDS.2849 | -
URCN: Urocanase | H2O + Urocanate → 4-Imidazolone-5-propanoate | cytosol | 4.2.1.49 | g.29559.CDS.2388 | -
IZPN: Imidazolonepropionase | 4-Imidazolone-5-propanoate + H2O → N-Formimidoyl-L-glutamate + H+ | cytosol | 3.5.2.7 | g.29559.CDS.2682 or g.29559.CDS.3693 | -
FGLU: formimidoylglutamase | N-Formimidoyl-L-glutamate + H2O + H+ → Formamide + L-glutamate | cytosol | 3.5.3.8 | g.29559.CDS.3711 or g.29559.CDS.3477 | -
HISTDOX: L-histidinol:NAD+ oxidoreductase | L-Histidinol + NAD+ ⇌ H+ + L-Histidinal + NADH | cytosol | - | g.29559.CDS.2291 or g.29559.CDS.2291 | -
HISTLOX: L-histidinal:NAD+ oxidoreductase | H2O + L-Histidinal + NAD+ → 2 H+ + L-histidine + NADH | cytosol | - | g.29559.CDS.2291 or g.29559.CDS.2291 | -

Genes: 1121098.4.750_1.peg, g.29559.CDS.3711, g.29559.CDS.3477, g.29559.CDS.2849, 1121098.4.751_15.peg, g.29559.CDS.2291, 1121098.4.753_11_8.peg, 1121098.4.752_9.peg, 1121098.4.1294_7.peg, g.29559.CDS.2682, g.29559.CDS.3693, 1121098.4.1291_5_4.peg, 1121098.4.1293_6.peg, g.29559.CDS.2388